Organism: Marinomonas hwangdonensis. Proteins placed by automatic annotation (unreviewed entries).

Member: thymidylate synthase (EC 2.1.1.45). Genes: thyA (EBI00_09505, A0A3M8Q2R4)
  dUMP + (6R)-5,10-methylene-5,6,7,8-tetrahydrofolate = 7,8-dihydrofolate + dTMP [RHEA:12104]

Pathway: dTTP biosynthesis (pyrimidine metabolism) in Marinomonas hwangdonensis.
